Gut microbiome atlas model msp_1546, a genome-scale metabolic model of Muribaculaceae bacterium sp4 (metagenomic species pangenome msp_1546): subsystems with one or two reactions
The model file names no subsystems; reactions are grouped by the subsystem or pathway that their identifiers have in BiGG, VMH, KEGG or MetaCyc, so a group may be only a fragment of its pathway.

(aminomethyl)phosphonate degradation
1. Pyrophosphate phosphohydrolase (rxn00001), EC 3.6.1.1
   H2O + PPi => 2 Phosphate + 2 H+  (cytosol)

pyruvate fermentation to acetate and lactate I
1. pyruvate:NAD+ 2-oxidoreductase (CoA-acetylating) (rxn00154), EC 1.2.4.1, 1.8.1.4, 2.3.1.12, 1.2.1.51
   NAD + CoA + Pyruvate => NADH + CO2 + Acetyl-CoA  (cytosol)

superoxide radicals degradation
1. Superoxide:superoxide oxidoreductase (rxn00206), EC 1.15.1.1
   2 O2- => O2 + H2O2  (cytosol)

glucose and glucose-1-phosphate degradation
1. D-Glucose-1-phosphate phosphohydrolase (rxn00221), EC 3.1.3.10
   H2O + Glucose-1-phosphate => Phosphate + D-Glucose + H+  (cytosol)

D-Alanine metabolism
1. L-Alanine racemase (rxn00283), EC 5.1.1.1
   L-Alanine <=> D-Alanine  (cytosol)
2. D-AlanineD-Alanine ligase (ADP-forming) (rxn00851), EC 6.3.2.4
   ATP + 2 D-Alanine => ADP + Phosphate + H+ + Ala-Ala  (cytosol)

superpathway of chorismate metabolism
1. GTP 7,8-8,9-dihydrolase (rxn00299), EC 3.5.4.16
   H2O + GTP => Formate + H+ + 7,8-Dihydroneopterin 3'-triphosphate  (cytosol)

Lysine degradation
1. L-Lysine carboxy-lyase (rxn00322), EC 4.1.1.18
   L-Lysine + H+ => CO2 + Cadaverine  (cytosol)
2. 5,10-Methylenetetrahydrofolate:glycine hydroxymethyltransferase (rxn02351), EC 2.1.2.1, 4.1.2.-
   Glycine + 4-Trimethylammoniobutanal <=> 3-Hydroxy-N6,N6,N6-trimethyl-L-lysine  (cytosol)

S-methyl-5-thio-alpha-D-ribose 1-phosphate degradation II
1. O-Acetyl-L-homoserine acetate-lyase (adding methanethiol) (rxn00453), EC 2.5.1.49, 4.2.99.10
   MTTL + O-Acetyl-L-homoserine => Acetate + L-Methionine + H+  (cytosol)

beta-alanine biosynthesis II
1. Propanoate:CoA ligase (AMP-forming) (rxn00674), EC 6.2.1.17, 6.2.1.1
   ATP + CoA + H+ + Propionate => PPi + AMP + Propionyl-CoA  (cytosol)

Valine, leucine and isoleucine biosynthesis
1. 3-Carboxy-3-hydroxy-4-methylpentanoate 3-methyl-2-oxobutanoate-lyase (rxn00902), EC 2.3.3.13, 4.1.3.12
   H2O + Acetyl-CoA + 3-Methyl-2-oxobutanoate => CoA + H+ + 2-Isopropylmalate  (cytosol)
2. (R)-2,3-Dihydroxy-3-methylpentanoate hydro-lyase (rxn03437), EC 4.2.1.9
   2,3-Dihydroxy-3-methylvalerate => H2O + 3MOP  (cytosol)

Fatty acid elongation
1. Palmitoyl-CoA hydrolase (rxn00943), EC 3.1.2.2, 3.1.2.22
   H2O + Palmitoyl-CoA => CoA + H+ + Palmitate  (cytosol)

Synthesis and degradation of ketone bodies
1. (S)-3-Hydroxy-3-methylglutaryl-CoA acetoacetate-lyase (rxn00991), EC 4.1.3.4
   HMG-CoA <=> Acetyl-CoA + Acetoacetate  (cytosol)
2. (R)-3-Hydroxybutanoate:NAD+ oxidoreductase (rxn00992), EC 1.1.1.30
   NAD + (R)-3-Hydroxybutanoate <=> NADH + H+ + Acetoacetate  (cytosol)

superpathway of (Kdo)2-lipid A biosynthesis
1. D-Arabinose-5-phosphate ketol-isomerase (rxn01117), EC 5.3.1.13
   D-Arabinose5-phosphate <=> D-Ribulose5-phosphate  (cytosol)

succinoglycan biosynthesis
1. UDP galactose:undecaprenyl-phosphate galactose phosphotransferase (rxn01119), EC 2.7.8.6
   UDP-galactose + Undecaprenylphosphate <=> UMP + alpha-D-Galactosyl-diphosphoundecaprenol  (cytosol)

L-idonate degradation
1. D-Gluconate:NAD+ 5-oxidoreductase (rxn01276), EC 1.1.1.69
   NADH + H+ + 5-Dehydrogluconate => NAD + GLCN  (cytosol)
2. D-Gluconate:NADP+ 5-oxidoreductase (rxn01278), EC 1.1.1.69
   NADPH + H+ + 5-Dehydrogluconate => NADP + GLCN  (cytosol)

sedoheptulose bisphosphate bypass
1. ATP:Sedoheptulose 7-phosphate 1-phosphotransferase (rxn01343), EC 2.7.1.11
   ATP + Sedoheptulose7-phosphate => ADP + Sedoheptulose 1,7-bisphosphate  (cytosol)

L-lysine biosynthesis I
1. L-Aspartate-4-semialdehyde hydro-lyase (adding pyruvate and (rxn01644), EC 4.2.1.52
   Pyruvate + L-Aspartate4-semialdehyde => 2 H2O + H+ + Dihydrodipicolinate  (cytosol)

Tyrosine metabolism
1. 4-Hydroxyphenylacetate:CoA ligase (AMP-forming) (rxn01946), EC 6.2.1.30, 6.2.1.-
   ATP + CoA + H+ + 4-Hydroxyphenylacetate => PPi + AMP + 4-Hydroxyphenylacetyl-CoA  (cytosol)
2. 3,4-Dihydroxyphenylethyleneglycol:NAD+ oxidoreductase (rxn03333), EC 1.1.1.1
   NADH + H+ + 3,4-Dihydroxymandelaldehyde => NAD + 3,4-Dihydroxyphenylethyleneglycol  (cytosol)

glycocholate metabolism (bacteria)
1. 3alpha,7alpha,12alpha-Trihydroxy-5beta-cholanate:NAD+ (rxn02012), EC 1.1.1.159
   NADH + H+ + 3alpha,12alpha-Dihydroxy-7-oxo-5beta-cholanate => NAD + Cholate  (cytosol)

phenylmercury acetate degradation
1. Hg:NADP+ oxidoreductase (rxn02021), EC 1.16.1.1
   NADP + Hg => NADPH + H+ + Hg2+  (cytosol)

Tropane, piperidine and pyridine alkaloid biosynthesis
1. pseudotropine:NADP+ 3-oxidoreductase (rxn02033), EC 1.1.1.206, 1.1.1.236
   NADPH + H+ + Tropinone => NADP + Tropine  (cytosol)

Penicillin and cephalosporin biosynthesis
1. Cephalosporin-C acetylhdrolase (rxn02196), EC 3.1.1.41
   H2O + Cephalosporin C => Acetate + H+ + Deacetylcephalosporin C  (cytosol)
2. Penicillin hydrolase (rxn07099), EC 3.5.2.6
   H2O + Penam => H+ + Penicilloic acid  (cytosol)

methylglyoxal degradation VI
1. (R)-Propane-1,2-diol:NAD+ oxidoreductase (rxn02209), EC 1.1.1.77
   NADH + H+ + D-Lactaldehyde => NAD + (R)-1,2-Propanediol  (cytosol)

superpathway of seleno-compound metabolism
1. O3-Acetyl-L-serine acetate-lyase (adding hydrogen sulfide) (rxn02571), EC 2.5.1.47
   O-Acetyl-L-serine + Selenide <=> Acetate + H+ + Selenocysteine  (cytosol)

arachidonate metabolites biosynthesis
1. (5-Glutamyl)-peptide:amino-acid 5-glutamyltransferase (rxn02727), EC 2.3.2.2
   H2O + Leukotriene C4 <=> L-Glutamate + LTD4  (cytosol)

D-Arginine and D-ornithine metabolism
1. D-threo-2,4-diaminopentanoate:NADP+ oxidoreductase(phosphorylating) (rxn02931), EC 1.2.1.12, 1.4.1.12
   H2O + NADP + 2,4-Diaminopentanoate <=> NADPH + NH3 + H+ + 2-Amino-4-oxopentanoate  (cytosol)

Steroid biosynthesis
1. S-Adenosyl-L-methionine:zymosterol C-methyltransferase (rxn03063), EC 2.1.1.41
   S-Adenosyl-L-methionine + Zymosterol => S-Adenosyl-homocysteine + H+ + Fecosterol  (cytosol)
2. rxn07312, EC 2.1.1.41
   S-Adenosyl-L-methionine + Cycloartenol => S-Adenosyl-homocysteine + H+ + 24-Methylenecycloartanol  (cytosol)

enterobacterial common antigen biosynthesis
1. dTDP-4-amino-4,6-dideoxy-D-galactose:2-oxoglutarate aminotransferase (rxn03066), EC 2.6.1.59, 2.6.1.33
   2-Oxoglutarate + dTDP-4-amino-4,6-dideoxy-D-galactose => L-Glutamate + dTDP-4-oxo-6-deoxy-D-glucose  (cytosol)
2. UDP-N-acetylglucosamine:undecaprenylphosphate N-acetylglucosamine -1-phosphate transferase (rxn08040), EC 2.7.8.33
   UDP-N-acetylglucosamine + Undecaprenylphosphate <=> UMP + Undecaprenyl diphospho N-acetyl-glucosamine  (cytosol)

lactose degradation II
1. 3-Ketolactose galactohydrolase (rxn03273), EC 3.2.1.23
   H2O + 3-Ketolactose => beta-D-Glucose + 3-Keto-beta-D-galactose  (cytosol)

Phenylpropanoid biosynthesis
1. beta-D-Glucosyl-2-coumarinate glucohydrolase (rxn03402), EC 3.2.1.21
   H2O + beta-D-Glucosyl-2-coumarinate => D-Glucose + 2-Coumarinate  (cytosol)
2. S-adenosyl-L-methionine:caffeoyl-CoA 3-O-methyltransferase (rxn04432), EC 2.1.1.104
   S-Adenosyl-L-methionine + 5-Hydroxyferuloyl-CoA <=> S-Adenosyl-homocysteine + H+ + Sinapoyl-CoA  (cytosol)

Caprolactam degradation
1. 6-Hydroxyhexanoate:NADP+ oxidoreductase (rxn03546), EC 1.1.1.2
   NADPH + H+ + 6-Oxohexanoate => NADP + 6-Hydroxyhexanoate  (cytosol)
2. dicarboxylate acyl-coa dehydrogenase (c6:0) (rxn04752), EC 1.3.99.-
   FADH2 + 5-Carboxy-2-pentenoyl-CoA => FAD + Adipyl-CoA  (cytosol)

Styrene degradation
1. rxn03799, EC 2.8.3.12
   Acetyl-CoA + Acrylate <=> Acetate + Acrylyl-CoA  (cytosol)
2. phenylacetonitrile aminohydrolase (rxn07645), EC 3.5.5.1
   NH3 + PACT => 2 H2O + H+ + Benzyl cyanide  (cytosol)

Atrazine degradation
1. 4-(Ethylamino)-2-hydroxy-6-(isopropylamino)-1,3,5-triazine (rxn03845), EC 3.5.99.3
   Ethylamine + N-Isopropylammelide => H2O + H+ + Hydroxyatrazine  (cytosol)
2. 4-(ethylamino)-2-hydroxy-6-(isopropylamino)-1,3,5-triazine (rxn07177), EC 3.5.99.3
   H2O + 2-Chloro-4-hydroxy-6-amino-1,3,5-triazine <=> H+ + Cl- + Ammelide  (cytosol)

poly(ribitol phosphate) wall teichoic acid biosynthesis I (B. subtilis)
1. UDP-N-acetyl-D-mannosamine:N-acetyl-beta-D- (rxn03852), EC 2.4.1.187
   UDP-N-acetyl-D-mannosamine + Undecaprenyl diphospho N-acetyl-glucosamine <=> UDP + N-Acetyl-beta-D-mannosaminyl-1,4-N-acetyl-D- glucosaminyldiphosphoundecaprenol  (cytosol)

acetyl-CoA fermentation to butanoate II
1. (S)-3-Hydroxybutanoyl-CoA:NADP+ oxidoreductase (rxn03861), EC 1.1.1.157
   NADPH + H+ + Acetoacetyl-CoA => NADP + 3-Hydroxybutanoyl-CoA  (cytosol)

Aminobenzoate degradation
1. Nitrile aminohydrolase (rxn03870), EC 3.5.5.1
   2 H2O + Cyanobenzene <=> NH3 + Benzoate  (cytosol)

Butirosin and neomycin biosynthesis
1. FMNH2:NAD+ oxidoreductase (rxn03974), EC 1.5.1.29
   NADH + FMN + H+ => NAD + FMNH2  (cytosol)
2. FMNH2:NADP+ oxidoreductase (rxn03975), EC 1.5.1.29
   NADPH + FMN + H+ => NADP + FMNH2  (cytosol)

Biosynthesis of ansamycins
1. sedoheptulose-7-phosphate:D-glyceraldehyde-3-phosphate (rxn04443), EC 2.2.1.1
   ribose-5-phosphate + Aminofructose 6-phosphate => Sedoheptulose7-phosphate + Iminoerythrose 4-phosphate  (cytosol)

Naphthalene degradation
1. alcohol:NAD+ oxidoreductase (rxn04726), EC 1.1.1.1
   NADH + H+ + 1-Naphthaldehyde => NAD + 1-Naphthalenemethanol  (cytosol)
2. alcohol:NAD+ oxidoreductase (rxn04736), EC 1.1.1.1
   NADH + H+ + 2-Naphthaldehyde => NAD + (2-Naphthyl)methanol  (cytosol)

colanic acid building blocks biosynthesis
1. rxn04865, EC 1.1.1.271
   GDP-4-dehydro-D-rhamnose <=> GDP-4-keto-6-L-deoxygalactose  (cytosol)

adenosylcobalamin biosynthesis II (aerobic)
1. S-adenosyl-L-methionine:precorrin-1 C-methyltransferase (rxn05006), EC 2.1.1.107
   S-Adenosyl-homocysteine + H+ + Precorrin 2 => S-Adenosyl-L-methionine + Precorrin 1  (cytosol)
2. S-adenosyl-L-methionine:uroporphyrinogen-III C-methyltransferase (rxn05005), EC 2.1.1.107
   S-Adenosyl-homocysteine + H+ + Precorrin 1 => S-Adenosyl-L-methionine + UroporphyrinogenIII  (cytosol)

2'-deoxymugineic acid phytosiderophore biosynthesis
1. nicotianamine:2-oxoglutarate aminotransferase (rxn05037), EC 2.6.1.80
   2-Oxoglutarate + Nicotianamine <=> L-Glutamate + 3''-Deamino-3''-oxonicotianamine  (cytosol)

oxalate degradation II
1. formyl-CoA:oxalate CoA-transferase (rxn05044), EC 2.8.3.16
   Oxalate + Formyl-CoA <=> Formate + Oxalyl-CoA  (cytosol)

long-chain fatty acid activation
1. fatty-acid--CoA ligase (tetradecanoate) (rxn05736), EC 6.2.1.3
   ATP + CoA + H+ + Myristic acid => PPi + AMP + Myristoyl-CoA  (cytosol)

N-Glycan biosynthesis
1. GDPmannose:dolichyl-phosphate O-beta-D-mannosyltransferase (rxn05918), EC 2.4.1.83
   GDP-mannose + Dolichyl phosphate <=> GDP + Dolichyl phosphate D-mannose  (cytosol)

Ether lipid metabolism
1. Acetyl-CoA:1-alkyl-sn-glycero-3-phosphate 2-O-acetyltransferase (rxn06664), EC 2.3.1.51
   Acyl-CoA + 1-Alkyl-sn-glycero-3-phosphate => CoA + 2-Acyl-1-alkyl-sn-glycero-3-phosphate  (cytosol)
2. Plasmenylethanolamine ethanolamine phosphohydrolase (rxn07258), EC 3.1.4.3
   H2O + H+ + Plasmenylethanolamine => Phosphoethanolamine + 1-Alkenyl-2-acylglycerol  (cytosol)

Glycosphingolipid biosynthesis - ganglio series
1. N-Acetyl-D-galactosaminyl-(N-acetylneuraminyl)-D-galactosyl-D- (rxn06737), EC 3.2.1.52
   H2O + GM2 => N-Acetyl-D-chondrosamine + GM3  (cytosol)

UREA CYCLE
1. rxn07456, EC 6.3.5.5
   2 ATP + NH3 + H2CO3 => 2 ADP + Phosphate + H+ + Carbamoylphosphate  (cytosol)

vancomycin resistance I
1. D-Ala-D-Ala dipeptidase (rxn07466), EC 3.4.13.22, 3.4.17.14
   H2O + Ala-Ala <=> 2 D-Alanine  (cytosol)

superpathway of cytosolic glycolysis (plants), pyruvate dehydrogenase and TCA cycle
1. 2-Oxogluterate dehydrogenase (rxn08094), EC 1.2.4.2, 1.8.1.4, 2.3.1.61
   NAD + CoA + 2-Oxoglutarate => NADH + CO2 + Succinyl-CoA  (cytosol)

superpathway of phospholipid biosynthesis I (bacteria)
1. stearoyl-glycerol-3-phosphate O-acyltransferase (rxn10204), EC 2.3.1.15
   Glycerol-3-phosphate + strcoa => CoA + 1-octadecanoyl-sn-glycerol 3-phosphate  (cytosol)

Flavone and flavonol biosynthesis
1. beta-D-glucuronoside glucuronosohydrolase (rxn11513), EC 3.2.1.31
   H2O + Luteolin 7-O-[beta-D-glucuronosyl-(1->2)-beta-D-glucuronide]-4'-O-beta-D- glucuronide => Glucuronate + Luteolin 7-O-beta-D-diglucuronide  (cytosol)

Arachidonic acid metabolism
1. (5-Glutamyl)-peptide:amino-acid 5-glutamyltransferase (rxn11577), EC 2.3.2.2
   Leukotriene C4 + Amino acid <=> LTD4 + 5-L-Glutamyl amino acid  (cytosol)

Lipoic acid metabolism
1. protein N6-(octanoyl)lysine:sulfur sulfurtransferase (rxn14033), EC 2.8.1.8
   2 S-Adenosyl-L-methionine + 2 S + Protein N6-(octanoyl)lysine => 2 L-Methionine + 2 5'-Deoxyadenosine + Protein N6-(lipoyl)lysine  (cytosol)

Phosphonate and phosphinate metabolism
1. acetyl-CoA:demethylphosphinothricin N-acetyltransferase (rxn14043), EC 2.3.1.-, 2.3.1.183
   Acetyl-CoA + Demethylphosphinothricin <=> CoA + N-Adpt  (cytosol)

sulfide oxidation III (persulfide dioxygenase)
1. S-sulfanylglutathione:oxygen oxidoreductase (rxn14050), EC 1.13.11.18
   H2O + O2 + S-Sulfanylglutathione => GSH + Sulfite  (cytosol)

ketogluconate metabolism
1. 2-dehydro-L-idonate:NADP+ 5-oxidoreductase (rxn14063), EC 1.1.1.274
   NADP + L-Sorbosonate <=> NADPH + H+ + 2,5-diketo-D-gluconate  (cytosol)

ATP biosynthesis
1. ATP synthase (four protons for one ATP) (periplasm) (rxn08173), EC 3.6.3.14, 7.1.2.2
   ADP [cytosol] + Phosphate [cytosol] + 4 H+ [extracellularC] => H2O [cytosol] + ATP [cytosol] + 3 H+ [cytosol]

L-leucine degradation I
1. 4-Methyl-2-oxopentanoate:NAD+ oxidoreductase (rxn01207_1), EC 1.2.1.25
   ADP + Phosphate + Isovaleryl-CoA => ATP + CoA + Isovaleric acid  (cytosol)